Organism: Candidatus Parcubacteria bacterium, genome GCA_025999335.1 (Other_Bacteria); 3 of 7 orthologous groups of one pathway present.

- Dcd, dCTP deaminase (COG0717; EC 3.5.4.13): KatS3mg097_516 (BCX15624.1, 95 aa)
- ThyX, Thymidylate synthase, FAD-dependent (COG1351; EC 2.1.1.148): KatS3mg097_574 (BCX15682.1, 546 aa)
- Tmk, Thymidylate kinase (COG0125; EC 2.7.4.9): KatS3mg097_144 (BCX15252.1, 203 aa)
Not found in this genome: NrdD (COG1328), Dut (COG0756), Dut2 (COG4508), ThyA (COG0207)

Pathway or system: Thymidylate biosynthesis.
